Organism: Populus trichocarpa
Source: MapMan bin assignment (PLAZA 5.0)

Genes assigned to this bin (4):
- LOC7462999 (3-oxoacyl-[acyl-carrier-protein] synthase I, chloroplastic)
- LOC7465326 (3-oxoacyl-[acyl-carrier-protein] synthase I, chloroplastic)
- LOC7467069 (3-oxoacyl-[acyl-carrier-protein] synthase I, chloroplastic)
- LOC7483587 (3-oxoacyl-[acyl-carrier-protein] synthase I, chloroplastic)

MapMan bin: Lipid metabolism > fatty acid biosynthesis > plastidial fatty acid synthase (ptFAS) system > ketoacyl-ACP synthase (ptKAS) activities > ketoacyl-ACP synthase I
Identifier: 5.1.4.2.1
Parent bin: Lipid metabolism > fatty acid biosynthesis > plastidial fatty acid synthase (ptFAS) system > ketoacyl-ACP synthase (ptKAS) activities
